Organism: Rhinopithecus roxellana. Proteins placed by automatic annotation (unreviewed entries).

Sub-pathway: (R)-noradrenaline from dopamine
Step 1 of 1: dopamine beta-monooxygenase (EC 1.14.17.1). Genes: DBH (A0A2K6RRV4)
  dopamine + 2 L-ascorbate + O2 = (R)-noradrenaline + 2 monodehydro-L-ascorbate radical + H2O [RHEA:19117]

Pathway: (R)-noradrenaline biosynthesis (catecholamine biosynthesis) in Rhinopithecus roxellana.
